EMBL GEMs Porphyromonas cangingivalis JCM 15983: Reactions with no subsystem
Organism: Porphyromonas cangingivalis JCM 15983
12 reactions and 5 genes.

reaction | equation | compartment | EC | gene rule | PMID
ALCD3: Alcohol dehydrogenase (propanol) | NAD+ + 1-Propanol <=> H+ + NADH + Propanal | cytosol | 1.1.1.202 | WP_025838074.1 | -
ALCD4y: Alcohol dehydrogenase (butanol) NADP depnedent | NADP+ + Butanol => Butanal + H+ + NADPH | cytosol | 1.1.1, 1.1.1.-, 1.1.1.1 | - | -
ASR2: Arsenate reductase (thioredoxin) | Arsenate + Reduced thioredoxin => Arsenite + H2O + Oxidized thioredoxin | cytosol | 1.20.4.4 | WP_025836648.1 | -
ECOAH5_2: 3 hydroxyacyl CoA dehydratase  3 hydroxydodecanoyl CoA | (S)-3-Hydroxydodecanoyl-CoA <=> H2O + Trans Dodec 2 enoyl CoA | cytosol | - | - | -
HACD1_2: 3 hydroxyacyl CoA dehydrogenase  acetoacetyl CoA | Acetoacetyl-CoA + H+ + NADH <=> NAD+ + S 3 Hydroxybutyryl CoA | cytosol | - | - | -
ECOAH1_2: 3 hydroxyacyl CoA dehydratase  3 hydroxybutanoyl CoA | S 3 Hydroxybutyryl CoA <=> Crotonoyl-CoA + H2O | cytosol | - | - | -
ICH: IMP cyclohydrolase | 5-Formamido-1-(5-phospho-D-ribosyl)imidazole-4-carboxamide => H2O + IMP | cytosol | 3.5.4.10 | WP_025837822.1 | -
PGAMTi: Phosphoglucosamine mutase | D-Glucosamine 6-phosphate => D-Glucosamine 1-phosphate | cytosol | 5.4.2.10 | - | -
CPPPGOAN2_1: Oxygen Independent coproporphyrinogen-III oxidase | 2 S-Adenosyl-L-methionine + Coproporphyrinogen III + 2 NADPH + 2 Ferredoxin (oxidized form 4:2) => 2 CO2 + 2 5'-Deoxyadenosine + 2 H+ + 2 L-Methionine + 2 NADP+ + Protoporphyrinogen IX + 2 Ferredoxin (reduced form 4:2) | cytosol | - | WP_025837763.1 | -
FRNDPR2r_1: Ferredoxin : nadp reductase | H+ + NADH + 2 NADP+ + Ferredoxin (reduced form 4:2) => NAD+ + 2 NADPH + Ferredoxin (oxidized form 4:2) | cytosol | - | WP_025838422.1 | -
POR_2: Pyruvate synthase | CoA + Pyruvate + Ferredoxin (oxidized form 4:2) <=> Acetyl-CoA + CO2 + H+ + Ferredoxin (reduced form 4:2) | cytosol | - | - | -
Growth: Biomass reaction | 0.000215957 10-Formyltetrahydrofolate + 0.497466 L-Alanine + 0.000215957 S-Adenosyl-L-methionine + 0.286451 L-Arginine + 0.233442 L-Asparagine + 0.233442 L-Aspartate + 52.4155 ATP + 0.00504062 Calcium + 0.00504062 Chloride + 0.000557809 CoA + 9.68419e-05 Co2+ + 0.129292 CTP + 0.000686609 Cu2+ + 0.0886878 L-Cysteine + 0.0253397 DATP + 0.0261638 DCTP + 0.0261638 DGTP + 0.0253397 DTTP + 0.000215957 FAD + 0.00650293 Fe2+ + 0.00756142 Fe3+ + 0.254849 L-Glutamine + 0.254849 L-Glutamate + 0.59329 Glycine + 0.208303 GTP + 47.0666 H2O + 0.0917461 L-Histidine + 0.281354 L-Isoleucine + 0.189029 Potassium + 0.436303 L-Leucine + 0.332324 L-Lysine + 0.148832 L-Methionine + 0.00840103 Magnesium + 0.000215957 5,10-Methylenetetrahydrofolate + 0.000669178 Mn2+ + 9.68419e-05 Menaquinol 8 + 0.00177318 NAD+ + 0.000432883 NADP+ + 0.179414 L-Phenylalanine + 0.214074 L-Proline + 0.000215957 Pyridoxal 5'-phosphate + 0.000215957 Riboflavin + 0.208977 L-Serine + 0.004201 Sulfate + 0.000215957 5,6,7,8-Tetrahydrofolate + 0.000215957 Thiamine diphosphate + 0.245675 L-Threonine + 0.0550478 L-Tryptophan + 0.133541 L-Tyrosine + 0.0968419 Undecaprenyl-diphospho-N-acetylmuramoyl-(N-acetylglucosamine)-L-ala-D-glu-meso-2,6-diaminopimeloyl-D-ala-D-ala + 0.139553 UTP + 0.409798 L-Valine + 0.000330231 Zinc => 52.2462 ADP + 52.2462 H+ + 52.242 Phosphate + 0.749462 Diphosphate | cytosol | - | - | -

Genes: WP_025838074.1, WP_025836648.1, WP_025837763.1, WP_025838422.1, WP_025837822.1